Organism: Capsella grandiflora
Source: PlantRegMap
Method: promoter scan with the factor's binding motif, no further support

Genes with the motif in their promoter (466):
Cagra.0005s0005, Cagra.0007s0097, Cagra.0026s0005, Cagra.0026s0065, Cagra.0026s0075, Cagra.0027s0002, Cagra.0050s0021, Cagra.0050s0022, Cagra.0050s0027, Cagra.0053s0013, Cagra.0053s0029, Cagra.0056s0001, Cagra.0062s0043, Cagra.0077s0019, Cagra.0083s0011, Cagra.0084s0014, Cagra.0096s0015, Cagra.0114s0009, Cagra.0114s0019, Cagra.0114s0020, Cagra.0114s0028, Cagra.0114s0030, Cagra.0114s0049, Cagra.0114s0053, Cagra.0117s0007,
Cagra.0133s0009, Cagra.0147s0038, Cagra.0147s0071, Cagra.0154s0003, Cagra.0154s0036, Cagra.0160s0007, Cagra.0179s0016, Cagra.0179s0033, Cagra.0202s0070, Cagra.0210s0001, Cagra.0228s0039, Cagra.0228s0068, Cagra.0239s0070, Cagra.0239s0071, Cagra.0239s0077, Cagra.0248s0032, Cagra.0248s0037, Cagra.0248s0092, Cagra.0248s0100, Cagra.0248s0104, Cagra.0255s0021, Cagra.0277s0027, Cagra.0277s0033, Cagra.0342s0021, Cagra.0380s0036,
Cagra.0380s0037, Cagra.0389s0006, Cagra.0389s0014, Cagra.0402s0049, Cagra.0402s0079, Cagra.0418s0013, Cagra.0418s0015, Cagra.0418s0016, Cagra.0433s0003, Cagra.0434s0059, Cagra.0448s0020, Cagra.0448s0021, Cagra.0448s0048, Cagra.0454s0004, Cagra.0483s0037, Cagra.0483s0043, Cagra.0483s0081, Cagra.0483s0091, Cagra.0495s0002, Cagra.0503s0007, Cagra.0531s0003, Cagra.0531s0004, Cagra.0534s0005, Cagra.0558s0007, Cagra.0562s0046,
Cagra.0567s0010, Cagra.0568s0154, Cagra.0569s0004, Cagra.0569s0021, Cagra.0570s0006, Cagra.0573s0001, Cagra.0578s0013, Cagra.0578s0014, Cagra.0578s0024, Cagra.0578s0034, Cagra.0578s0039, Cagra.0578s0065, Cagra.0578s0073, Cagra.0596s0026, Cagra.0596s0052, Cagra.0596s0063, Cagra.0612s0029, Cagra.0612s0034, Cagra.0612s0054, Cagra.0612s0096, Cagra.0612s0104, Cagra.0683s0003, Cagra.0684s0013, Cagra.0684s0032, Cagra.0686s0035,
Cagra.0686s0058, Cagra.0698s0021, Cagra.0716s0032, Cagra.0720s0001, Cagra.0751s0012, Cagra.0753s0020, Cagra.0753s0021, Cagra.0799s0059, Cagra.0799s0060, Cagra.0799s0066, Cagra.0799s0074, Cagra.0804s0006, Cagra.0807s0023, Cagra.0812s0024, Cagra.0824s0011, Cagra.0824s0043, Cagra.0824s0070, Cagra.0824s0084, Cagra.0834s0028, Cagra.0834s0046, Cagra.0834s0047, Cagra.0834s0060, Cagra.0836s0002, Cagra.0839s0004, Cagra.0844s0003,
Cagra.0860s0013, Cagra.0860s0018, Cagra.0876s0012, Cagra.0876s0025, Cagra.0884s0010, Cagra.0888s0007, Cagra.0888s0035, Cagra.0891s0012, Cagra.0891s0016, Cagra.0891s0017, Cagra.0894s0013, Cagra.0897s0010, Cagra.0926s0038, Cagra.0946s0013, Cagra.0993s0015, Cagra.0993s0016, Cagra.0993s0031, Cagra.0993s0109, Cagra.0998s0002, Cagra.0998s0017, Cagra.1004s0010, Cagra.1013s0027, Cagra.1013s0041, Cagra.10290s0001, Cagra.1033s0008,
Cagra.1033s0017, Cagra.1036s0064, Cagra.10427s0005, Cagra.10427s0024, Cagra.10510s0007, Cagra.10510s0008, Cagra.1062s0049, Cagra.1062s0050, Cagra.1062s0058, Cagra.1095s0001, Cagra.1095s0002, Cagra.11216s0001, Cagra.11298s0002, Cagra.11298s0003, Cagra.1131s0013, Cagra.1131s0024, Cagra.1148s0008, Cagra.1148s0021, Cagra.11531s0001, Cagra.11546s0008, Cagra.11546s0009, Cagra.1157s0015, Cagra.11649s0002, Cagra.1189s0003, Cagra.1189s0027,
Cagra.1189s0030, Cagra.11916s0001, Cagra.1192s0001, Cagra.1194s0027, Cagra.12029s0001, Cagra.1211s0003, Cagra.12206s0007, Cagra.1225s0046, Cagra.1225s0063, Cagra.1225s0069, Cagra.1225s0119, Cagra.1226s0004, Cagra.1226s0075, Cagra.12402s0001, Cagra.1255s0006, Cagra.1261s0009, Cagra.1261s0023, Cagra.1261s0024, Cagra.1262s0037, Cagra.1262s0038, Cagra.1268s0034, Cagra.1268s0041, Cagra.1268s0044, Cagra.12696s0005, Cagra.1310s0006,
Cagra.1317s0039, Cagra.1317s0057, Cagra.1317s0058, Cagra.1329s0001, Cagra.1360s0005, Cagra.1361s0048, Cagra.1361s0071, Cagra.1364s0004, Cagra.1365s0088, Cagra.1383s0074, Cagra.1383s0082, Cagra.1390s0012, Cagra.14002s0008, Cagra.14513s0001, Cagra.15036s0017, Cagra.1508s0009, Cagra.1508s0025, Cagra.1508s0135, Cagra.1508s0164, Cagra.15150s0007, Cagra.1517s0001, Cagra.1517s0033, Cagra.1517s0034, Cagra.15225s0006, Cagra.1535s0007,
Cagra.1549s0007, Cagra.1561s0056, Cagra.1562s0039, Cagra.1582s0004, Cagra.1582s0007, Cagra.1595s0029, Cagra.16111s0006, Cagra.1613s0017, Cagra.1618s0018, Cagra.16209s0004, Cagra.1626s0041, Cagra.1626s0043, Cagra.1626s0045, Cagra.1626s0054, Cagra.1629s0003, Cagra.1629s0029, Cagra.16466s0001, Cagra.1648s0001, Cagra.1658s0011, Cagra.1671s0023, Cagra.1671s0038, Cagra.1671s0085, Cagra.1671s0166, Cagra.1671s0177, Cagra.1671s0178,
Cagra.1671s0249, Cagra.1671s0307, Cagra.1690s0003, Cagra.16943s0005, Cagra.1696s0003, Cagra.1696s0042, Cagra.1696s0043, Cagra.1707s0002, Cagra.1721s0004, Cagra.1744s0001, Cagra.1772s0024, Cagra.1777s0009, Cagra.1777s0010, Cagra.1777s0037, Cagra.1809s0002, Cagra.18121s0004, Cagra.1822s0044, Cagra.1822s0091, Cagra.1838s0022, Cagra.1843s0001, Cagra.18459s0007, Cagra.1850s0011, Cagra.18548s0001, Cagra.1876s0006, Cagra.1914s0015,
Cagra.1917s0006, Cagra.1917s0022, Cagra.1945s0010, Cagra.1945s0011, Cagra.1945s0013, Cagra.19572s0005, Cagra.1961s0018, Cagra.1961s0059, Cagra.1961s0073, Cagra.1968s0011, Cagra.1968s0058, Cagra.1968s0074, Cagra.1968s0082, Cagra.1972s0002, Cagra.2007s0002, Cagra.2007s0032, Cagra.2007s0044, Cagra.2007s0045, Cagra.2027s0004, Cagra.20355s0001, Cagra.20682s0001, Cagra.2087s0002, Cagra.20883s0001, Cagra.20893s0008, Cagra.2098s0004,
Cagra.21019s0001, Cagra.2117s0027, Cagra.2117s0049, Cagra.2117s0064, Cagra.21329s0001, Cagra.2151s0003, Cagra.21650s0004, Cagra.2171s0009, Cagra.2175s0027, Cagra.2192s0005, Cagra.2204s0003, Cagra.2207s0002, Cagra.2236s0007, Cagra.2236s0021, Cagra.2238s0016, Cagra.2238s0091, Cagra.2248s0001, Cagra.2248s0003, Cagra.22589s0001, Cagra.2281s0024, Cagra.2306s0027, Cagra.2306s0030, Cagra.2337s0003, Cagra.2346s0021, Cagra.2350s0077,
Cagra.2350s0078, Cagra.2356s0004, Cagra.2407s0001, Cagra.2412s0002, Cagra.2418s0022, Cagra.2428s0009, Cagra.2438s0009, Cagra.2460s0002, Cagra.2460s0038, Cagra.2471s0021, Cagra.2471s0028, Cagra.2481s0009, Cagra.2489s0002, Cagra.2515s0007, Cagra.2552s0017, Cagra.25917s0003, Cagra.2622s0043, Cagra.2636s0021, Cagra.2637s0006, Cagra.2641s0019, Cagra.2774s0006, Cagra.2848s0038, Cagra.2848s0039, Cagra.2848s0046, Cagra.2848s0076,
Cagra.2882s0008, Cagra.2897s0022, Cagra.2906s0001, Cagra.2961s0005, Cagra.2961s0006, Cagra.2969s0006, Cagra.2991s0026, Cagra.3055s0009, Cagra.3086s0004, Cagra.3132s0006, Cagra.3134s0003, Cagra.3138s0002, Cagra.3138s0010, Cagra.3181s0006, Cagra.3181s0023, Cagra.3264s0004, Cagra.3346s0029, Cagra.3359s0012, Cagra.3366s0007, Cagra.3366s0019, Cagra.3373s0018, Cagra.3374s0004, Cagra.3380s0004, Cagra.3388s0002, Cagra.3392s0008,
Cagra.3467s0025, Cagra.3467s0043, Cagra.3501s0015, Cagra.3501s0074, Cagra.3501s0163, Cagra.3514s0014, Cagra.3517s0025, Cagra.3631s0016, Cagra.3675s0005, Cagra.3675s0012, Cagra.3706s0010, Cagra.3706s0014, Cagra.3706s0038, Cagra.3790s0003, Cagra.3807s0049, Cagra.3807s0060, Cagra.3839s0001, Cagra.3839s0011, Cagra.3930s0005, Cagra.4031s0024, Cagra.4031s0025, Cagra.4093s0003, Cagra.4093s0011, Cagra.4093s0023, Cagra.4138s0042,
Cagra.4153s0009, Cagra.4153s0022, Cagra.4237s0003, Cagra.4243s0001, Cagra.4290s0021, Cagra.4348s0003, Cagra.4354s0017, Cagra.4395s0034, Cagra.4395s0078, Cagra.4395s0117, Cagra.4395s0162, Cagra.4395s0182, Cagra.4395s0194, Cagra.4440s0003, Cagra.4582s0001, Cagra.4673s0002, Cagra.4734s0007, Cagra.4849s0014, Cagra.4894s0002, Cagra.4894s0004, Cagra.5017s0004, Cagra.5070s0011, Cagra.5163s0003, Cagra.5222s0004, Cagra.5323s0011,
Cagra.5323s0017, Cagra.5494s0018, Cagra.5497s0021, Cagra.5541s0001, Cagra.5588s0009, Cagra.5641s0038, Cagra.5893s0001, Cagra.6008s0004, Cagra.6019s0007, Cagra.6133s0027, Cagra.6160s0032, Cagra.6186s0002, Cagra.6254s0005, Cagra.6263s0010, Cagra.6388s0001, Cagra.6539s0001, Cagra.6594s0027, Cagra.6814s0003, Cagra.6845s0009, Cagra.6845s0031, Cagra.6942s0023, Cagra.6981s0003, Cagra.7053s0005, Cagra.7094s0005, Cagra.7156s0001,
Cagra.7242s0003, Cagra.7671s0001, Cagra.8005s0024, Cagra.8545s0001, Cagra.8563s0003, Cagra.8996s0016, Cagra.9017s0011, Cagra.9217s0014, Cagra.9536s0009, Cagra.9553s0001, Cagra.9559s0003, Cagra.9559s0004, Cagra.9566s0007, Cagra.9757s0005, Cagra.9757s0008, Cagra.9801s0014

Regulon: Cagra.1157s0032 targets
